Protein modification > glycosylation > N-linked glycosylation > dolichol-phosphate biosynthesis > polyprenol reductase (PPRD)
Setaria viridis, MapMan bin assignment (PLAZA 5.0)

Identifier: 18.1.1.1.1
Parent bin: Protein modification > glycosylation > N-linked glycosylation > dolichol-phosphate biosynthesis

Genes assigned to this bin (2):
- LOC117863313 (polyprenal reductase 1)
- LOC117865725 (polyprenal reductase 1)
